Organism: Arabidopsis thaliana
Source: PlantRegMap

Targets with a motif in open or footprinted chromatin (517):
ABCG42, ABCI12, ACO2, ADR1-L1, ALAAT2, ALF5, ALG10, ALPHA DOX2, AMT1;1, AMT1;3, AMY2, APRL5, ARF1, ARFD1A, AT1G02030, AT1G02360, AT1G02610, AT1G03030, AT1G05020, AT1G05450, AT1G05575, AT1G05700, AT1G10180, AT1G10340, AT1G10745,
AT1G12760, AT1G12990, AT1G13000, AT1G13480, AT1G13485, AT1G13550, AT1G15810, AT1G16100, AT1G16930, AT1G18335, AT1G19380, AT1G19390, AT1G21380, AT1G22330, AT1G22550, AT1G22570, AT1G23840, AT1G25390, AT1G29179, AT1G30550, AT1G30780, AT1G31220, AT1G33610, AT1G34050, AT1G34750,
AT1G44020, AT1G44160, AT1G45015, AT1G48640, AT1G49032, AT1G50180, AT1G51805, AT1G51850, AT1G52200, AT1G53325, AT1G53330, AT1G53350, AT1G53625, AT1G53633, AT1G53635, AT1G55440, AT1G55450, AT1G55460, AT1G56540, AT1G57700, AT1G59570, AT1G59740, AT1G59910, AT1G59960, AT1G59970,
AT1G61400, AT1G61460, AT1G61470, AT1G63230, AT1G63350, AT1G63860, AT1G65486, AT1G65500, AT1G65850, AT1G66780, AT1G68470, AT1G69450, AT1G69520, AT1G69900, AT1G69980, AT1G70810, AT1G71200, AT1G72060, AT1G72200, AT1G72950, AT1G73970, AT1G74270, AT1G74280, AT1G74790, AT1G76120,
AT1G76970, AT1G77122, AT1G77765, AT1G78190, AT1G80450, AT2G03810, AT2G04090, AT2G04680, AT2G13665, AT2G16530, AT2G16595, AT2G17760, AT2G19060, AT2G20562, AT2G21550, AT2G21850, AT2G23200, AT2G26370, AT2G27590, AT2G28200, AT2G28270, AT2G28450, AT2G28460, AT2G28770, AT2G30180,
AT2G30840, AT2G33390, AT2G33847, AT2G33910, AT2G33950, AT2G34330, AT2G34350, AT2G35810, AT2G35910, AT2G38550, AT2G39518, AT2G40113, AT2G42060, AT2G44220, AT2G45500, AT2G46160, AT2G46915, AT3G01730, AT3G01740, AT3G01920, AT3G03000, AT3G04721, AT3G04854, AT3G05390, AT3G05730,
AT3G09480, AT3G09490, AT3G09960, AT3G12040, AT3G12650, AT3G13500, AT3G13525, AT3G14140, AT3G15357, AT3G15518, AT3G18790, AT3G20380, AT3G22410, AT3G23175, AT3G25510, AT3G26440, AT3G27416, AT3G27420, AT3G27845, AT3G28480, AT3G29034, AT3G43890, AT3G44400, AT3G44718, AT3G46480,
AT3G46600, AT3G47050, AT3G47090, AT3G47670, AT3G48570, AT3G48710, AT3G49400, AT3G49410, AT3G50010, AT3G50210, AT3G51330, AT3G51340, AT3G51360, AT3G51440, AT3G52105, AT3G52710, AT3G55410, AT3G55840, AT3G56410, AT3G57480, AT3G57640, AT3G57700, AT3G57760, AT3G58600, AT3G58610,
AT3G59695, AT3G60180, AT3G62120, AT3G62200, AT3G62220, AT3G63050, AT3G63360, AT4G00955, AT4G03260, AT4G03460, AT4G08360, AT4G11630, AT4G12010, AT4G13130, AT4G13500, AT4G13860, AT4G14805, AT4G15070, AT4G16162, AT4G16500, AT4G16563, AT4G17486, AT4G20770, AT4G22530, AT4G22980,
AT4G23515, AT4G23610, AT4G24090, AT4G24290, AT4G26550, AT4G27852, AT4G30150, AT4G30490, AT4G32360, AT4G32870, AT4G33620, AT4G34180, AT4G36660, AT4G38820, AT4G40011, AT5G04730, AT5G05230, AT5G05400, AT5G06190, AT5G07360, AT5G07770, AT5G08310, AT5G08450, AT5G08460, AT5G09630,
AT5G11325, AT5G11500, AT5G11970, AT5G13950, AT5G14020, AT5G16170, AT5G16210, AT5G18210, AT5G18360, AT5G19230, AT5G19750, AT5G22840, AT5G23340, AT5G24040, AT5G25010, AT5G25440, AT5G25450, AT5G25920, AT5G27010, AT5G27020, AT5G36925, AT5G37210, AT5G38210, AT5G38610, AT5G39250,
AT5G39770, AT5G40860, AT5G41170, AT5G42440, AT5G43100, AT5G43440, AT5G43960, AT5G44090, AT5G44400, AT5G44585, AT5G44910, AT5G44920, AT5G47980, AT5G48770, AT5G48780, AT5G50890, AT5G51380, AT5G52815, AT5G53030, AT5G53050, AT5G55131, AT5G55600, AT5G55610, AT5G57230, AT5G58720,
AT5G59270, AT5G59500, AT5G59680, AT5G59990, AT5G60760, AT5G62150, AT5G62420, AT5G63200, AT5G66240, AT5G66810, ATB' GAMMA, ATL15, ATMND1, ATSAC1B, ATSYTF, BIA1, BPEp, CAF1b, CAM2, CAM3, CAT2, CAT8, CBL7, CER2, CERK1,
CHIA, CHX17, CIPK13, CK1, ckl4, CNGC3, CNX5, CRK10, CRK15, CRK26, CRK34, CYCD2;1, CYCD3;3, CYP704A2, CYP705A1, CYP705A12, CYP705A33, CYP705A5, CYP705A6, CYP705A8, CYP71B2, CYP81D3, DAF1, DAR6, DFR,
DTA4, EDA11, EDA3, EDA8, emb1513, emb2739, EMB3127, EMB3137, EMB3144, EMB3147, ENGase85A, EP3, ERF53, EXO70C2, EXPA8, FBW2, FCLY, FH19, FH8, FKF1, FLA14, FRU, FUR1, FUT10, GAUT6,
GCS1, GER1, GER2, GLP5, GLR2.1, GSO1, GTR2, HAG2, HAOX1, HCF153, HLECRK, HR3, IDL1, IIL1, INT4, IOS1, IPK2a, ISU1, IWS1, KAC1, KAT3, Kin3, LECRKA4.1, LOL2, LOV1,
LPA1, LUH, LUL3, LYK4, LYK5, MAPKKK14, MC2, MED6, MEE16, MEE39, MEK1, MIR157c, MMD1, MOT1, MPK2, MRPL11, MS2, MVD1, NADP-ME4, NAK, NAXT1, NCS1, NGA1, NHO1, NHX4,
NiaP, NIP3;1, NIP5;1, NodGS, NPR4, NUDX25, NUDX27, OASA2, OCT2, OTP86, P4H5, PCB2, PDE149, PDE334, PDE337, PDIL1-3, pEARLI4, PEP7, PHF1, PIP5K3, PLL2, PLL3, PnsL2, POLA2, PP2-B6,
PP2C5, PPI2, PRL, PROPEP3, PROT2, PSAD-2, PUM23, PUP8, PYD2, PYL7, RBL6, RHS19, RIN4, RL5, RPL12-C, RPM1, RTL1, SAE2, SCPL19, SCRL21, SDH2-3, SDR5, SIG2, sks4, SKS6,
SOG1, SPPL4, SRS2, STOP1, STT3A, SULTR1;1, SUMO3, SUT2, TAS3, TLP1, TO1, TOM22-V, TOP3A, TPR1, TRX5, TT8, TTL3, TUA4, U2.2, UBC33, UCP3, UGT72B3, UMAMIT37, UPS1, UPS5,
UREG, UVR8, UXS6, VIK, VSR5, WAKL2, WAKL4, WAKL6, WAVH2, WDR5b, WRKY19, WRKY29, WRKY7, WRKY9, XT2, YSL8, ZIP2

Regulon: WRKY14 targets
Transcription factor gene: AT1G30650
